A KEGG organism pathway
Organism: Spiroplasma melliferum (Prokaryotes > Bacteria > Mycoplasmatota > Spiroplasma)
The steps and any description are KEGG's general ones. This genome's genes are matched to them by orthology.
Only part of this genome's gene assignments is listed here.

## Reactions
- D-Fructose 1-phosphate => D-Fructose 1,6-bisphosphate. ATP + D-Fructose 1-phosphate <=> ADP + D-Fructose 1,6-bisphosphate (R13203, EC 2.7.1.56). Catalysed by 1-phosphofructokinase: SRED_002767.

This pathway is Fructose and mannose metabolism - Spiroplasma melliferum.
KEGG pathway smei00051
Class: Metabolism > Carbohydrate metabolism
